# O-Antigen nucleotide sugar biosynthesis - Carnobacterium maltaromaticum
KEGG pathway cml00541
Organism: Carnobacterium maltaromaticum (Prokaryotes > Bacteria > Bacilli > Carnobacterium)
The steps and any description are KEGG's general ones. This genome's genes are matched to them by orthology.
Class: Metabolism > Glycan biosynthesis and metabolism

[dTDP-L-Rha biosynthesis, Glc-1P => dTDP-L-Rha (module M00793, complete in this genome)]
Step 1: D-Glucose 1-phosphate => dTDP-glucose. dTTP + D-Glucose 1-phosphate <=> Diphosphate + dTDP-glucose (R02328, EC 2.7.7.24). Catalysed by glucose-1-phosphate thymidylyltransferase: rfbA (BN424_2758).
Step 2: dTDP-glucose => dTDP-4-oxo-6-deoxy-D-glucose. dTDP-glucose <=> dTDP-4-oxo-6-deoxy-D-glucose + H2O (R06513, EC 4.2.1.46). Catalysed by dTDP-glucose 4,6-dehydratase: rfbB (BN424_2756).
Step 3: dTDP-4-oxo-6-deoxy-D-glucose <=> dTDP-4-dehydro-beta-L-rhamnose (R06514, EC 5.1.3.13). Catalysed by dTDP-4-dehydrorhamnose 3,5-epimerase: rfbC (BN424_2757).
Step 4: dTDP-4-dehydro-beta-L-rhamnose => dTDP-L-rhamnose. dTDP-L-rhamnose + NADP+ <=> dTDP-4-dehydro-beta-L-rhamnose + NADPH + H+ (R02777, EC 1.1.1.133). Catalysed by dTDP-4-dehydrorhamnose reductase: rfbD (BN424_2755).

[Further reactions]
* UDP-glucose => UDP-glucuronate. UDP-glucose + H2O + 2 NAD+ <=> UDP-glucuronate + 2 NADH + 2 H+ (R00286, EC 1.1.1.22). Catalysed by UDPglucose 6-dehydrogenase: ywqF (BN424_2572).
* UDP-N-acetyl-alpha-D-glucosamine => UDP-N-acetyl-2-amino-2-deoxy-D-glucuronate. UDP-N-acetyl-alpha-D-glucosamine + 2 NAD+ + H2O <=> UDP-N-acetyl-2-amino-2-deoxy-D-glucuronate + 2 NADH + 2 H+ (R00421, EC 1.1.1.136). Catalysed by UDP-N-acetyl-D-glucosamine dehydrogenase: wecC (BN424_3059).
* UDP-N-acetyl-alpha-D-glucosamine <=> UDP-N-acetyl-D-mannosamine (R00420, EC 5.1.3.14). Catalysed by UDP-N-acetylglucosamine 2-epimerase (non-hydrolysing): wecB (BN424_2567).
* D-Glucose 1-phosphate <=> UDP-glucose. UTP + D-Glucose 1-phosphate <=> Diphosphate + UDP-glucose (R00289, EC 2.7.7.9). Catalysed by UTP--glucose-1-phosphate uridylyltransferase: galU (BN424_2568), galU (BN424_2707).
* N-Acetyl-alpha-D-glucosamine 1-phosphate => UDP-N-acetyl-alpha-D-glucosamine. UTP + N-Acetyl-alpha-D-glucosamine 1-phosphate <=> Diphosphate + UDP-N-acetyl-alpha-D-glucosamine (R00416, EC 2.7.7.23). Catalysed by bifunctional UDP-N-acetylglucosamine pyrophosphorylase / glucosamine-1-phosphate N-acetyltransferase: glmU (BN424_452).

[Modules complete in this genome]
* dTDP-L-Rha biosynthesis, Glc-1P => dTDP-L-Rha (M00793)
